CMP-3-deoxy-D-manno-octulosonate biosynthesis in Legionella oakridgensis ATCC 33761 = DSM 21215

Class: Nucleotide-sugar biosynthesis. Proteins placed by automatic annotation (unreviewed entries).

Sub-pathway: CMP-3-deoxy-D-manno-octulosonate from 3-deoxy-D-manno-octulosonate and CTP
Step 1 of 1: 3-deoxy-manno-octulosonate cytidylyltransferase (EC 2.7.7.38). Genes: kdsB (Loa_00917, W0BCQ0)
  3-deoxy-alpha-D-manno-oct-2-ulosonate + CTP = CMP-3-deoxy-beta-D-manno-octulosonate + diphosphate [RHEA:23448]
